One subsystem of EMBL GEMs Solemya velum gill symbiont WH, a genome-scale metabolic model of Solemya velum gill symbiont WH: 7 reactions and 3 genes.
The model file names no subsystems; reactions are grouped by the subsystem or pathway that their identifiers have in BiGG, VMH, KEGG or MetaCyc, so a group may be only a fragment of its pathway.

- L-Glutamate + 3-(Imidazol-4-yl)-2-oxopropyl phosphate -> 2-Oxoglutarate + H+ + L-Histidinol phosphate in the cytosol. Histidinol phosphate transaminase (EC 2.6.1.9), encoded by hisC [WP_043116980_1].
- O-Succinyl-L-homoserine + Methanethiol -> H+ + L-Methionine + Succinate in the cytosol. O succinylhomoserine lyase  methanethiol (EC 4.2.99.9), no gene assigned.
- Hydrogen peroxide + L-Methionine -> H2O + L methionine R oxide in the cytosol. L methionine R oxide  H2O2, encoded by WP_078455606.1.
- Reduced thioredoxin + L methionine R oxide -> H2O + L-Methionine + Oxidized thioredoxin in the cytosol. L methionine R oxide reductase  trdrd, encoded by WP_078455606.1.
- Hydrogen peroxide + L-Methionine -> H2O + L Methionine S oxide in the cytosol. L methionine S oxide reductase  H2O2, encoded by msrA [WP_043116124_1].
- Reduced thioredoxin + L Methionine S oxide -> H2O + L-Methionine + Oxidized thioredoxin in the cytosol. L methionine S oxide reductase  trdrd (EC 1.8.4.13, 1.8.4.14), encoded by msrA [WP_043116124_1].
- L-Aspartate + 2-keto-4-methylthiobutyrate -> L-Methionine + Oxaloacetate in the cytosol. 2 keto 4 methylthiobutyrate transamination, no gene assigned.

Subsystem: Amino acids and related molecules